Promethazine H1 Antihistamine Neurological Sleep Action Pathway (SMP0145415, PW147084)

Organism: Homo sapiens
Category: Drug Action

Description
Promethazine is an ethanolamine class H1 antihistamine used to treat insomnia and allergy symptoms such as hay fever and hives. It is also used with pyridoxine in the treatment of nausea and vomiting in pregnancy. H1-antihistamines interfere with the agonist action of histamine at the H1 receptor and are administered to attenuate inflammatory process in order to treat conditions such as allergic rhinitis, allergic conjunctivitis, and urticaria. Wakefulness is regulated by histamine in the tuberomammillary nucleus, a part of the hypothalamus. Histidine is decarboxylated into histamine in the neuron. Histamine is transported into synaptic vesicles by a monoamine transporter then released into the synapse. Normally histamine would activate the H1 histamine receptor on the post-synaptic neuron in the tuberomammillary nucleus. Promethazine inhibits the H1 histamine receptor, preventing the depolarization of the post-synaptic neuron. This prevents the wakefulness signal from being sent to the major areas of the brain, causing sleepiness.

Reactions among these elements
1. L-Histidine => Histamine + Carbon dioxide; catalysed by Histidine decarboxylase (HDC)

Proteins
Histamine H1 receptor (HRH1, P35367); Synaptic vesicular amine transporter (SLC18A2, Q05940); Voltage-dependent calcium channel subunit alpha-2/delta-1 (CACNA2D1, P54289); Voltage-dependent calcium channel subunit alpha-2/delta-2 (CACNA2D2, Q9NY47); Voltage-dependent N-type calcium channel subunit alpha-1B (CACNA1B, Q00975); Histidine decarboxylase (HDC, P19113)

Compounds and other labels in the diagram
Calcium; Carbon dioxide; Histamine; Inhibition; L-Histidine; Promethazine; Pyridoxal 5'-phosphate

References
PMID 29126136, PMID 17139284, PMID 17016423, PMID 20851648, PMID 15530639, PMID 2216786, PMID 1768863, PMID 1425659, PMID 8095030, PMID 8245983, PMID 7905859, PMID 8280179, PMID 8003029, PMID 7925364, PMID 1309651, PMID 15489334